Exopolysaccharide biosynthesis - Companilactobacillus zhachilii
KEGG pathway lzh00543
Organism: Companilactobacillus zhachilii (Prokaryotes > Bacteria > Bacilli > Companilactobacillus)
Genes are placed on KEGG's reference pathway by orthology. The organism may not use every step.
Class: Metabolism > Glycan biosynthesis and metabolism

[Genes]
* D1B17_09030: undecaprenyl/decaprenyl-phosphate alpha-N-acetylglucosaminyl 1-phosphate transferase [K02851; EC 2.7.8.33, 2.7.8.35]
* D1B17_11995: putative glycosyltransferase, exosortase G system-associated [K11936; EC 2.4.1.-]
